# Sphingolipid metabolism - Yersinia aldovae
KEGG pathway yal00600
Organism: Yersinia aldovae (Prokaryotes > Bacteria > Enterobacteria > Yersinia)
The steps and any description are KEGG's general ones. This genome's genes are matched to them by orthology.
Class: Metabolism > Lipid metabolism

## Reactions
Lactosylceramide => Glucosylceramide. Lactosylceramide + H2O <=> Glucosylceramide + D-Galactose (R03355, EC 3.2.1.23). Catalysed by beta-galactosidase: lacZ (AT01_57).
Gangliotriaosylceramide-II3 sulfate => Lactosylceramide sulfate. Gangliotriaosylceramide-II3 sulfate + H2O <=> Lactosylceramide sulfate + N-Acetyl-D-galactosamine (R12963, EC 3.2.1.52). Catalysed by hexosaminidase: chb (AT01_3771).
Globoside => alpha-D-Galactosyl-(1->4)-beta-D-galactosyl-(1->4)-beta-D-glucosyl-(1<->1)-ceramide. alpha-D-Galactosyl-(1->4)-beta-D-galactosyl-(1->4)-beta-D-glucosyl-(1<->1)-ceramide + N-Acetyl-D-galactosamine <=> Globoside + H2O (R04184, EC 3.2.1.52). Catalysed by hexosaminidase: chb.
N-Acetyl-D-galactosaminyl-(N-acetylneuraminyl)-D-galactosyl-D-glucosylceramide => GM3. N-Acetyl-D-galactosaminyl-(N-acetylneuraminyl)-D-galactosyl-D-glucosylceramide + H2O <=> GM3 + N-Acetyl-D-galactosamine (R04586, EC 3.2.1.52). Catalysed by hexosaminidase: chb.
GA2 => Lactosylceramide. GA2 + H2O <=> Lactosylceramide + N-Acetyl-D-galactosamine (R03492, EC 3.2.1.52). Catalysed by hexosaminidase: chb.
